GDP-L-fucose biosynthesis via de novo pathway in Pricia antarctica

Class: Nucleotide-sugar biosynthesis. Proteins placed by automatic annotation (unreviewed entries).

Sub-pathway: GDP-L-fucose from GDP-alpha-D-mannose
Step 2 of 2: GDP-L-fucose synthase (EC 1.1.1.271). Genes: fcl (SAMN05421636_102322, A0A1G6YNX1)
  GDP-beta-L-fucose + NADP(+) = GDP-4-dehydro-alpha-D-rhamnose + NADPH + H(+) [RHEA:18885]
